A KEGG organism pathway
Organism: Lautropia mirabilis (Prokaryotes > Bacteria > Betaproteobacteria > Lautropia)
Projected from a reference pathway through KEGG orthologs, so not all of it need apply to this organism.
Only part of this genome's gene assignments is listed here.

## Reactions
2-Hydroxy-2,4-pentadienoate => 4-Hydroxy-2-oxopentanoate. 2-Hydroxy-2,4-pentadienoate + H2O <=> 4-Hydroxy-2-oxopentanoate (R02601, EC 4.2.1.80). Catalysed by 2-keto-4-pentenoate hydratase: amnF (NCTC12852_00489).

The pathway described above: Xylene degradation - Lautropia mirabilis
KEGG pathway lmir00622
Class: Metabolism > Xenobiotics biodegradation and metabolism
